A KEGG organism pathway
Organism: Nicotiana tabacum (common tobacco) (Eukaryotes > Plants > Eudicots > Nightshade family)
Projected from a reference pathway through KEGG orthologs, so not all of it need apply to this organism.

## Genes
  107761805: uncharacterized LOC107761805 [K01164; EC 3.1.26.5]
  107812658: ribonucleases P/MRP protein subunit POP1-like [K01164; EC 3.1.26.5]
  107817298: ribonucleases P/MRP protein subunit POP1-like [K01164; EC 3.1.26.5]
  142164397: 5S ribosomal RNA [K01981]
  142164506: 5S ribosomal RNA [K01981]
  142166607: 5S ribosomal RNA [K01981]
  142167464: 5S ribosomal RNA [K01981]
  142167465: 5S ribosomal RNA [K01981]
  142167466: 5S ribosomal RNA [K01981]
  142167467: 5S ribosomal RNA [K01981]
  142167468: 5S ribosomal RNA [K01981]
  142167469: 5S ribosomal RNA [K01981]
  142167470: 5S ribosomal RNA [K01981]
  142167471: 5S ribosomal RNA [K01981]
  142167472: 5S ribosomal RNA [K01981]
  142167473: 5S ribosomal RNA [K01981]
  142167474: 5S ribosomal RNA [K01981]
  142167475: 5S ribosomal RNA [K01981]
  142167476: 5S ribosomal RNA [K01981]
  142167477: 5S ribosomal RNA [K01981]
  142167478: 5S ribosomal RNA [K01981]
  142167479: 5S ribosomal RNA [K01981]
  142167480: 5S ribosomal RNA [K01981]
  142167481: 5S ribosomal RNA [K01981]
  142167482: 5S ribosomal RNA [K01981]
  142167483: 5S ribosomal RNA [K01981]
  142167484: 5S ribosomal RNA [K01981]
  142167485: 5S ribosomal RNA [K01981]
  142167486: 5S ribosomal RNA [K01981]
  142167487: 5S ribosomal RNA [K01981]
  142167488: 5S ribosomal RNA [K01981]
  142167489: 5S ribosomal RNA [K01981]
  142167490: 5S ribosomal RNA [K01981]
  142167491: 5S ribosomal RNA [K01981]
  142167492: 5S ribosomal RNA [K01981]
  142167493: 5S ribosomal RNA [K01981]
  142167494: 5S ribosomal RNA [K01981]
  142167496: 5S ribosomal RNA [K01981]
  142167497: 5S ribosomal RNA [K01981]
  142167498: 5S ribosomal RNA [K01981]
  142167499: 5S ribosomal RNA [K01981]
  142167500: 5S ribosomal RNA [K01981]
  142167501: 5S ribosomal RNA [K01981]
  142167502: 5S ribosomal RNA [K01981]
  142167503: 5S ribosomal RNA [K01981]
  142167504: 5S ribosomal RNA [K01981]
  142167505: 5S ribosomal RNA [K01981]
  142167506: 5S ribosomal RNA [K01981]
  142167507: 5S ribosomal RNA [K01981]
  142167508: 5S ribosomal RNA [K01981]
  142167509: 5S ribosomal RNA [K01981]
  142167510: 5S ribosomal RNA [K01981]
  142167511: 5S ribosomal RNA [K01981]
  142167512: 5S ribosomal RNA [K01981]
  142167513: 5S ribosomal RNA [K01981]
  142167514: 5S ribosomal RNA [K01981]
  142167515: 5S ribosomal RNA [K01981]
  142167516: 5S ribosomal RNA [K01981]
  142167517: 5S ribosomal RNA [K01981]
  142167518: 5S ribosomal RNA [K01981]
  142167519: 5S ribosomal RNA [K01981]
  142167520: 5S ribosomal RNA [K01981]
  142167521: 5S ribosomal RNA [K01981]
  142167522: 5S ribosomal RNA [K01981]
  142167523: 5S ribosomal RNA [K01981]
  142167524: 5S ribosomal RNA [K01981]
  142167525: 5S ribosomal RNA [K01981]
  142167526: 5S ribosomal RNA [K01981]
  142167527: 5S ribosomal RNA [K01981]
  142167528: 5S ribosomal RNA [K01981]
  142167529: 5S ribosomal RNA [K01981]
  142167530: 5S ribosomal RNA [K01981]
  142167531: 5S ribosomal RNA [K01981]
  142167532: 5S ribosomal RNA [K01981]
  142167533: 5S ribosomal RNA [K01981]
  142167536: 5S ribosomal RNA [K01981]
  142167537: 5S ribosomal RNA [K01981]
  142167538: 5S ribosomal RNA [K01981]
  142167539: 5S ribosomal RNA [K01981]
  142167540: 5S ribosomal RNA [K01981]
  142167541: 5S ribosomal RNA [K01981]
  142167542: 5S ribosomal RNA [K01981]
  142167543: 5S ribosomal RNA [K01981]
  142167544: 5S ribosomal RNA [K01981]
  142167545: 5S ribosomal RNA [K01981]
  142167546: 5S ribosomal RNA [K01981]
  142167547: 5S ribosomal RNA [K01981]
  142167548: 5S ribosomal RNA [K01981]
  142167549: 5S ribosomal RNA [K01981]
  142167550: 5S ribosomal RNA [K01981]
  142167551: 5S ribosomal RNA [K01981]
  142167552: 5S ribosomal RNA [K01981]
  142167553: 5S ribosomal RNA [K01981]
  142167554: 5S ribosomal RNA [K01981]
  142167555: 5S ribosomal RNA [K01981]
  142167556: 5S ribosomal RNA [K01981]
  142167557: 5S ribosomal RNA [K01981]
  142167558: 5S ribosomal RNA [K01981]
  142167559: 5S ribosomal RNA [K01981]
  142167560: 5S ribosomal RNA [K01981]
  142167561: 5S ribosomal RNA [K01981]
  142167562: 5S ribosomal RNA [K01981]
  142167563: 5S ribosomal RNA [K01981]
  142167564: 5S ribosomal RNA [K01981]
  142167565: 5S ribosomal RNA [K01981]
  142167566: 5S ribosomal RNA [K01981]
  142167567: 5S ribosomal RNA [K01981]
  142167568: 5S ribosomal RNA [K01981]
  142167569: 5S ribosomal RNA [K01981]
  142167570: 5S ribosomal RNA [K01981]
  142167571: 5S ribosomal RNA [K01981]
  142167572: 5S ribosomal RNA [K01981]
  142167576: 5S ribosomal RNA [K01981]
  142167582: 5S ribosomal RNA [K01981]
  142167593: 5S ribosomal RNA [K01981]
  142167604: 5S ribosomal RNA [K01981]
  142167607: 5S ribosomal RNA [K01981]
  142167616: 5S ribosomal RNA [K01981]
  142167627: 5S ribosomal RNA [K01981]
  142167638: 5S ribosomal RNA [K01981]
  142167649: 5S ribosomal RNA [K01981]
  142167660: 5S ribosomal RNA [K01981]
  142167671: 5S ribosomal RNA [K01981]
  142167678: 5S ribosomal RNA [K01981]
  142167684: 5S ribosomal RNA [K01981]
  142167696: 5S ribosomal RNA [K01981]
  142167707: 5S ribosomal RNA [K01981]
  142167718: 5S ribosomal RNA [K01981]
  142167729: 5S ribosomal RNA [K01981]
  142167740: 5S ribosomal RNA [K01981]
  142167751: 5S ribosomal RNA [K01981]
  142167753: 5S ribosomal RNA [K01981]
  142167757: 5S ribosomal RNA [K01981]
  142167758: 5S ribosomal RNA [K01981]
  142167759: 5S ribosomal RNA [K01981]
  142167760: 5S ribosomal RNA [K01981]
  142167761: 5S ribosomal RNA [K01981]
  142167762: 5S ribosomal RNA [K01981]
  142167763: 5S ribosomal RNA [K01981]
  142167764: 5S ribosomal RNA [K01981]
  142167765: 5S ribosomal RNA [K01981]
  142167766: 5S ribosomal RNA [K01981]
  142167767: 5S ribosomal RNA [K01981]
  142167768: 5S ribosomal RNA [K01981]
  142167769: 5S ribosomal RNA [K01981]
  142167770: 5S ribosomal RNA [K01981]
  142167771: 5S ribosomal RNA [K01981]
  142167772: 5S ribosomal RNA [K01981]
  142167773: 5S ribosomal RNA [K01981]
  142167774: 5S ribosomal RNA [K01981]
  142167775: 5S ribosomal RNA [K01981]
  142169200: 5S ribosomal RNA [K01981]
  142169201: 5S ribosomal RNA [K01981]
  142169202: 5S ribosomal RNA [K01981]
  142169203: 5S ribosomal RNA [K01981]
  142169204: 5S ribosomal RNA [K01981]
  142169205: 5S ribosomal RNA [K01981]
  142169206: 5S ribosomal RNA [K01981]
  142169207: 5S ribosomal RNA [K01981]
  142169208: 5S ribosomal RNA [K01981]
  142169209: 5S ribosomal RNA [K01981]
  142169210: 5S ribosomal RNA [K01981]
  142169211: 5S ribosomal RNA [K01981]
  142169212: 5S ribosomal RNA [K01981]
  142169216: 5S ribosomal RNA [K01981]
  142169226: 5S ribosomal RNA [K01981]
  142169237: 5S ribosomal RNA [K01981]
  142169248: 5S ribosomal RNA [K01981]
  142169259: 5S ribosomal RNA [K01981]
  142169270: 5S ribosomal RNA [K01981]
  142169281: 5S ribosomal RNA [K01981]
  142169292: 5S ribosomal RNA [K01981]
  142169303: 5S ribosomal RNA [K01981]
  142169309: 5S ribosomal RNA [K01981]
  142169315: 5S ribosomal RNA [K01981]
  142169326: 5S ribosomal RNA [K01981]
  142169337: 5S ribosomal RNA [K01981]
  142169348: 5S ribosomal RNA [K01981]
  142169359: 5S ribosomal RNA [K01981]
  142169363: 5S ribosomal RNA [K01981]
  142169366: 5S ribosomal RNA [K01981]
  142169367: 5S ribosomal RNA [K01981]
  142169368: 5S ribosomal RNA [K01981]
  142169369: 5S ribosomal RNA [K01981]
  142169370: 5S ribosomal RNA [K01981]
  142169371: 5S ribosomal RNA [K01981]
  142169372: 5S ribosomal RNA [K01981]
  142169373: 5S ribosomal RNA [K01981]
  142169374: 5S ribosomal RNA [K01981]
  142169375: 5S ribosomal RNA [K01981]
  142169376: 5S ribosomal RNA [K01981]
  142169377: 5S ribosomal RNA [K01981]
  142169378: 5S ribosomal RNA [K01981]
  142169379: 5S ribosomal RNA [K01981]
  142169380: 5S ribosomal RNA [K01981]
  142169381: 5S ribosomal RNA [K01981]
  142169382: 5S ribosomal RNA [K01981]
  142169383: 5S ribosomal RNA [K01981]
  142169384: 5S ribosomal RNA [K01981]
  142169385: 5S ribosomal RNA [K01981]
  142169386: 5S ribosomal RNA [K01981]
  142169387: 5S ribosomal RNA [K01981]
  142169388: 5S ribosomal RNA [K01981]
  142169389: 5S ribosomal RNA [K01981]
  142169390: 5S ribosomal RNA [K01981]
  142169391: 5S ribosomal RNA [K01981]
  142169392: 5S ribosomal RNA [K01981]
  142169393: 5S ribosomal RNA [K01981]
  142169394: 5S ribosomal RNA [K01981]
  142169395: 5S ribosomal RNA [K01981]
  142169396: 5S ribosomal RNA [K01981]
  142169397: 5S ribosomal RNA [K01981]
  142169955: 5S ribosomal RNA [K01981]
  142170814: 5S ribosomal RNA [K01981]
  142170820: 5S ribosomal RNA [K01981]
  142170831: 5S ribosomal RNA [K01981]
  142170842: 5S ribosomal RNA [K01981]
  142170853: 5S ribosomal RNA [K01981]
  142170864: 5S ribosomal RNA [K01981]
  142170867: 5S ribosomal RNA [K01981]
  142170868: 5S ribosomal RNA [K01981]
  142170871: 5S ribosomal RNA [K01981]
  142170872: 5S ribosomal RNA [K01981]
  142170873: 5S ribosomal RNA [K01981]
  142170874: 5S ribosomal RNA [K01981]
  142170875: 5S ribosomal RNA [K01981]
  142170876: 5S ribosomal RNA [K01981]
  142170877: 5S ribosomal RNA [K01981]
  142170878: 5S ribosomal RNA [K01981]
  142170879: 5S ribosomal RNA [K01981]
  142170880: 5S ribosomal RNA [K01981]
  142170881: 5S ribosomal RNA [K01981]
  142170882: 5S ribosomal RNA [K01981]
  142170883: 5S ribosomal RNA [K01981]
  142170884: 5S ribosomal RNA [K01981]
  142170885: 5S ribosomal RNA [K01981]
  142170886: 5S ribosomal RNA [K01981]
  142170887: 5S ribosomal RNA [K01981]
  142170888: 5S ribosomal RNA [K01981]
  142170889: 5S ribosomal RNA [K01981]
  142170890: 5S ribosomal RNA [K01981]
  142170891: 5S ribosomal RNA [K01981]
  142170892: 5S ribosomal RNA [K01981]
  142170893: 5S ribosomal RNA [K01981]
  142170894: 5S ribosomal RNA [K01981]
  142170895: 5S ribosomal RNA [K01981]
  142170896: 5S ribosomal RNA [K01981]
  142170897: 5S ribosomal RNA [K01981]
  142170898: 5S ribosomal RNA [K01981]
  142170899: 5S ribosomal RNA [K01981]
  142170900: 5S ribosomal RNA [K01981]
  142170901: 5S ribosomal RNA [K01981]
  142170902: 5S ribosomal RNA [K01981]
  142170903: 5S ribosomal RNA [K01981]
  142170904: 5S ribosomal RNA [K01981]
  142170905: 5S ribosomal RNA [K01981]
  142170906: 5S ribosomal RNA [K01981]
  142170907: 5S ribosomal RNA [K01981]
  142170908: 5S ribosomal RNA [K01981]
  142170909: 5S ribosomal RNA [K01981]
  142170910: 5S ribosomal RNA [K01981]
  142170911: 5S ribosomal RNA [K01981]
  142170912: 5S ribosomal RNA [K01981]
  142170913: 5S ribosomal RNA [K01981]
  142170914: 5S ribosomal RNA [K01981]
  142170915: 5S ribosomal RNA [K01981]
  142170916: 5S ribosomal RNA [K01981]
  142170917: 5S ribosomal RNA [K01981]
  142170918: 5S ribosomal RNA [K01981]
  142170919: 5S ribosomal RNA [K01981]
  142170920: 5S ribosomal RNA [K01981]
  142170921: 5S ribosomal RNA [K01981]
  142170922: 5S ribosomal RNA [K01981]
  142170923: 5S ribosomal RNA [K01981]
  142170924: 5S ribosomal RNA [K01981]
  142170925: 5S ribosomal RNA [K01981]
  142170926: 5S ribosomal RNA [K01981]
  142170927: 5S ribosomal RNA [K01981]
  142170928: 5S ribosomal RNA [K01981]
  142170929: 5S ribosomal RNA [K01981]
  142170930: 5S ribosomal RNA [K01981]
  142170931: 5S ribosomal RNA [K01981]
  142170932: 5S ribosomal RNA [K01981]
  142170933: 5S ribosomal RNA [K01981]
  142170934: 5S ribosomal RNA [K01981]
  142170935: 5S ribosomal RNA [K01981]
  142170936: 5S ribosomal RNA [K01981]
  142170937: 5S ribosomal RNA [K01981]
  142170938: 5S ribosomal RNA [K01981]
  142170939: 5S ribosomal RNA [K01981]
  142170940: 5S ribosomal RNA [K01981]
  142170941: 5S ribosomal RNA [K01981]
  142170942: 5S ribosomal RNA [K01981]
  142170943: 5S ribosomal RNA [K01981]
  142170944: 5S ribosomal RNA [K01981]
  142170945: 5S ribosomal RNA [K01981]
  142170946: 5S ribosomal RNA [K01981]
  142170947: 5S ribosomal RNA [K01981]
  142170948: 5S ribosomal RNA [K01981]
  142170949: 5S ribosomal RNA [K01981]
  142170950: 5S ribosomal RNA [K01981]
  142170951: 5S ribosomal RNA [K01981]
  142170952: 5S ribosomal RNA [K01981]
  142170953: 5S ribosomal RNA [K01981]
  142170954: 5S ribosomal RNA [K01981]
  142170955: 5S ribosomal RNA [K01981]
  142170956: 5S ribosomal RNA [K01981]
  142170957: 5S ribosomal RNA [K01981]
  142170958: 5S ribosomal RNA [K01981]
  142170959: 5S ribosomal RNA [K01981]
  142170960: 5S ribosomal RNA [K01981]
  142170961: 5S ribosomal RNA [K01981]
  142170962: 5S ribosomal RNA [K01981]
  142170963: 5S ribosomal RNA [K01981]
  142170964: 5S ribosomal RNA [K01981]
  142170965: 5S ribosomal RNA [K01981]
  142170966: 5S ribosomal RNA [K01981]
  142170967: 5S ribosomal RNA [K01981]
  142170968: 5S ribosomal RNA [K01981]
  142170969: 5S ribosomal RNA [K01981]
  142170970: 5S ribosomal RNA [K01981]
  142170971: 5S ribosomal RNA [K01981]
  142170972: 5S ribosomal RNA [K01981]
  142170973: 5S ribosomal RNA [K01981]
  142170974: 5S ribosomal RNA [K01981]
  142170975: 5S ribosomal RNA [K01981]
  142170976: 5S ribosomal RNA [K01981]
  142170977: 5S ribosomal RNA [K01981]
  142170978: 5S ribosomal RNA [K01981]
  142170979: 5S ribosomal RNA [K01981]
  142170980: 5S ribosomal RNA [K01981]
  142170981: 5S ribosomal RNA [K01981]
  142170982: 5S ribosomal RNA [K01981]
  142170983: 5S ribosomal RNA [K01981]
  142170984: 5S ribosomal RNA [K01981]
  142170985: 5S ribosomal RNA [K01981]
  142170986: 5S ribosomal RNA [K01981]
  142170987: 5S ribosomal RNA [K01981]
  142170988: 5S ribosomal RNA [K01981]
  142170989: 5S ribosomal RNA [K01981]
  142170990: 5S ribosomal RNA [K01981]
  142170991: 5S ribosomal RNA [K01981]
  142170992: 5S ribosomal RNA [K01981]
  142170993: 5S ribosomal RNA [K01981]
  142170994: 5S ribosomal RNA [K01981]
  142170995: 5S ribosomal RNA [K01981]
  142170996: 5S ribosomal RNA [K01981]
  142170997: 5S ribosomal RNA [K01981]
  142170998: 5S ribosomal RNA [K01981]
  142170999: 5S ribosomal RNA [K01981]
  142171000: 5S ribosomal RNA [K01981]
  142171001: 5S ribosomal RNA [K01981]
  142171002: 5S ribosomal RNA [K01981]
  142171003: 5S ribosomal RNA [K01981]
  142171004: 5S ribosomal RNA [K01981]
  142171005: 5S ribosomal RNA [K01981]
  142171006: 5S ribosomal RNA [K01981]
  142171007: 5S ribosomal RNA [K01981]
  142171008: 5S ribosomal RNA [K01981]
  142171009: 5S ribosomal RNA [K01981]
  142171010: 5S ribosomal RNA [K01981]
  142171011: 5S ribosomal RNA [K01981]
  142171012: 5S ribosomal RNA [K01981]
  142171013: 5S ribosomal RNA [K01981]
  142171014: 5S ribosomal RNA [K01981]
  142171015: 5S ribosomal RNA [K01981]
  142171016: 5S ribosomal RNA [K01981]
  142171017: 5S ribosomal RNA [K01981]
  142171018: 5S ribosomal RNA [K01981]
  142171019: 5S ribosomal RNA [K01981]
  142171020: 5S ribosomal RNA [K01981]
  142171021: 5S ribosomal RNA [K01981]
  142171022: 5S ribosomal RNA [K01981]
  142171023: 5S ribosomal RNA [K01981]
  142171024: 5S ribosomal RNA [K01981]
  142171025: 5S ribosomal RNA [K01981]
  142171026: 5S ribosomal RNA [K01981]
  142171027: 5S ribosomal RNA [K01981]
  142171028: 5S ribosomal RNA [K01981]
  142171029: 5S ribosomal RNA [K01981]
  142171030: 5S ribosomal RNA [K01981]
  142171031: 5S ribosomal RNA [K01981]
  142171032: 5S ribosomal RNA [K01981]
  142171033: 5S ribosomal RNA [K01981]
  142171034: 5S ribosomal RNA [K01981]
  142171035: 5S ribosomal RNA [K01981]
  142171036: 5S ribosomal RNA [K01981]
  142171037: 5S ribosomal RNA [K01981]
  142171038: 5S ribosomal RNA [K01981]
  142171039: 5S ribosomal RNA [K01981]
  142171040: 5S ribosomal RNA [K01981]
  142171041: 5S ribosomal RNA [K01981]
  142171042: 5S ribosomal RNA [K01981]
  142171043: 5S ribosomal RNA [K01981]
  142171044: 5S ribosomal RNA [K01981]
  142171045: 5S ribosomal RNA [K01981]
  142171046: 5S ribosomal RNA [K01981]
  142171047: 5S ribosomal RNA [K01981]
  142171048: 5S ribosomal RNA [K01981]
  142171049: 5S ribosomal RNA [K01981]
  142171050: 5S ribosomal RNA [K01981]
  142171051: 5S ribosomal RNA [K01981]
  142171052: 5S ribosomal RNA [K01981]
  142171053: 5S ribosomal RNA [K01981]
  142171054: 5S ribosomal RNA [K01981]
  142171055: 5S ribosomal RNA [K01981]
  142171056: 5S ribosomal RNA [K01981]
  142171057: 5S ribosomal RNA [K01981]
  142171058: 5S ribosomal RNA [K01981]
  142171059: 5S ribosomal RNA [K01981]
  142171060: 5S ribosomal RNA [K01981]
  142171061: 5S ribosomal RNA [K01981]
  142171062: 5S ribosomal RNA [K01981]
  142171063: 5S ribosomal RNA [K01981]
  142171064: 5S ribosomal RNA [K01981]
  142171065: 5S ribosomal RNA [K01981]
  142171066: 5S ribosomal RNA [K01981]
  142171067: 5S ribosomal RNA [K01981]
  142171068: 5S ribosomal RNA [K01981]
  142171069: 5S ribosomal RNA [K01981]
  142171070: 5S ribosomal RNA [K01981]
  142171071: 5S ribosomal RNA [K01981]
  142171072: 5S ribosomal RNA [K01981]
  142171073: 5S ribosomal RNA [K01981]
  142171074: 5S ribosomal RNA [K01981]
  142171075: 5S ribosomal RNA [K01981]
  142171076: 5S ribosomal RNA [K01981]
  142171077: 5S ribosomal RNA [K01981]
  142171078: 5S ribosomal RNA [K01981]
  142171079: 5S ribosomal RNA [K01981]
  142171080: 5S ribosomal RNA [K01981]
  142171081: 5S ribosomal RNA [K01981]
  142171082: 5S ribosomal RNA [K01981]
  142171083: 5S ribosomal RNA [K01981]
  142171084: 5S ribosomal RNA [K01981]
  142171085: 5S ribosomal RNA [K01981]
  142171086: 5S ribosomal RNA [K01981]
  142171087: 5S ribosomal RNA [K01981]
  142171088: 5S ribosomal RNA [K01981]
  142171089: 5S ribosomal RNA [K01981]
  142171090: 5S ribosomal RNA [K01981]
  142171091: 5S ribosomal RNA [K01981]
  142171092: 5S ribosomal RNA [K01981]
  142171093: 5S ribosomal RNA [K01981]
  142171094: 5S ribosomal RNA [K01981]
  142171095: 5S ribosomal RNA [K01981]
  142171096: 5S ribosomal RNA [K01981]
  142171097: 5S ribosomal RNA [K01981]
  142171098: 5S ribosomal RNA [K01981]
  142171099: 5S ribosomal RNA [K01981]
  142171100: 5S ribosomal RNA [K01981]
  142171101: 5S ribosomal RNA [K01981]
  142171102: 5S ribosomal RNA [K01981]
  142171103: 5S ribosomal RNA [K01981]
  142171104: 5S ribosomal RNA [K01981]
  142171105: 5S ribosomal RNA [K01981]
  142171106: 5S ribosomal RNA [K01981]
  142171107: 5S ribosomal RNA [K01981]
  142171108: 5S ribosomal RNA [K01981]
  142171109: 5S ribosomal RNA [K01981]
  142171110: 5S ribosomal RNA [K01981]
  142171111: 5S ribosomal RNA [K01981]
  142171112: 5S ribosomal RNA [K01981]
  142171113: 5S ribosomal RNA [K01981]
  142171114: 5S ribosomal RNA [K01981]
  142171115: 5S ribosomal RNA [K01981]
  142171116: 5S ribosomal RNA [K01981]
  142171117: 5S ribosomal RNA [K01981]
  142171118: 5S ribosomal RNA [K01981]
  142171119: 5S ribosomal RNA [K01981]
  142171120: 5S ribosomal RNA [K01981]
  142171121: 5S ribosomal RNA [K01981]
  142171122: 5S ribosomal RNA [K01981]
  142171123: 5S ribosomal RNA [K01981]
  142171124: 5S ribosomal RNA [K01981]
  142171125: 5S ribosomal RNA [K01981]
  142171126: 5S ribosomal RNA [K01981]
  142171127: 5S ribosomal RNA [K01981]
  142171128: 5S ribosomal RNA [K01981]
  142171129: 5S ribosomal RNA [K01981]
  142171130: 5S ribosomal RNA [K01981]
  142171131: 5S ribosomal RNA [K01981]
  142171132: 5S ribosomal RNA [K01981]
  142171133: 5S ribosomal RNA [K01981]
  142171134: 5S ribosomal RNA [K01981]
  142171135: 5S ribosomal RNA [K01981]
  142171136: 5S ribosomal RNA [K01981]
  142171137: 5S ribosomal RNA [K01981]
  142171138: 5S ribosomal RNA [K01981]
  142171139: 5S ribosomal RNA [K01981]
  142171140: 5S ribosomal RNA [K01981]
  142171141: 5S ribosomal RNA [K01981]
  142171142: 5S ribosomal RNA [K01981]
  142171143: 5S ribosomal RNA [K01981]
  142171144: 5S ribosomal RNA [K01981]
  142171145: 5S ribosomal RNA [K01981]
  142171146: 5S ribosomal RNA [K01981]
  142171147: 5S ribosomal RNA [K01981]
  142171148: 5S ribosomal RNA [K01981]
  142171149: 5S ribosomal RNA [K01981]
  142171150: 5S ribosomal RNA [K01981]
  142171151: 5S ribosomal RNA [K01981]
  142171152: 5S ribosomal RNA [K01981]
  142171153: 5S ribosomal RNA [K01981]
  142171154: 5S ribosomal RNA [K01981]
  142171155: 5S ribosomal RNA [K01981]
  142171156: 5S ribosomal RNA [K01981]
  142171157: 5S ribosomal RNA [K01981]
  142171158: 5S ribosomal RNA [K01981]
  142171159: 5S ribosomal RNA [K01981]
  142171160: 5S ribosomal RNA [K01981]
  142171161: 5S ribosomal RNA [K01981]
  142171162: 5S ribosomal RNA [K01981]
  142171163: 5S ribosomal RNA [K01981]
  142171164: 5S ribosomal RNA [K01981]
  142171165: 5S ribosomal RNA [K01981]
  142171166: 5S ribosomal RNA [K01981]
  142171167: 5S ribosomal RNA [K01981]
  142171168: 5S ribosomal RNA [K01981]
  142171169: 5S ribosomal RNA [K01981]
  142171170: 5S ribosomal RNA [K01981]
  142171171: 5S ribosomal RNA [K01981]
  142171172: 5S ribosomal RNA [K01981]
  142171173: 5S ribosomal RNA [K01981]
  142171174: 5S ribosomal RNA [K01981]
  142171175: 5S ribosomal RNA [K01981]
  142171176: 5S ribosomal RNA [K01981]
  142171177: 5S ribosomal RNA [K01981]
  142171178: 5S ribosomal RNA [K01981]
  142171179: 5S ribosomal RNA [K01981]
  142171180: 5S ribosomal RNA [K01981]
  142171181: 5S ribosomal RNA [K01981]
  142171182: 5S ribosomal RNA [K01981]
  142171183: 5S ribosomal RNA [K01981]
  142171184: 5S ribosomal RNA [K01981]
  142171185: 5S ribosomal RNA [K01981]
  142171186: 5S ribosomal RNA [K01981]
  142171187: 5S ribosomal RNA [K01981]
  142171188: 5S ribosomal RNA [K01981]
  142171189: 5S ribosomal RNA [K01981]
  142171190: 5S ribosomal RNA [K01981]
  142171191: 5S ribosomal RNA [K01981]
  142171192: 5S ribosomal RNA [K01981]
  142171193: 5S ribosomal RNA [K01981]
  142171194: 5S ribosomal RNA [K01981]
  142171195: 5S ribosomal RNA [K01981]
  142171196: 5S ribosomal RNA [K01981]
  142171197: 5S ribosomal RNA [K01981]
  142171198: 5S ribosomal RNA [K01981]
  142171199: 5S ribosomal RNA [K01981]
  142171200: 5S ribosomal RNA [K01981]
  142171201: 5S ribosomal RNA [K01981]
  142171202: 5S ribosomal RNA [K01981]
  142171203: 5S ribosomal RNA [K01981]
  142171204: 5S ribosomal RNA [K01981]
  142171205: 5S ribosomal RNA [K01981]
  142171206: 5S ribosomal RNA [K01981]
  142171207: 5S ribosomal RNA [K01981]
  142171208: 5S ribosomal RNA [K01981]
  142171209: 5S ribosomal RNA [K01981]
  142171210: 5S ribosomal RNA [K01981]
  142171211: 5S ribosomal RNA [K01981]
  142171212: 5S ribosomal RNA [K01981]
  142171213: 5S ribosomal RNA [K01981]
  142171214: 5S ribosomal RNA [K01981]
  142171215: 5S ribosomal RNA [K01981]
  142171216: 5S ribosomal RNA [K01981]
  142171217: 5S ribosomal RNA [K01981]
  142171218: 5S ribosomal RNA [K01981]
  142171219: 5S ribosomal RNA [K01981]
  142171220: 5S ribosomal RNA [K01981]
  142171221: 5S ribosomal RNA [K01981]
  142171222: 5S ribosomal RNA [K01981]
  142171223: 5S ribosomal RNA [K01981]
  142171224: 5S ribosomal RNA [K01981]
  142171225: 5S ribosomal RNA [K01981]
  142171226: 5S ribosomal RNA [K01981]
  142171227: 5S ribosomal RNA [K01981]
  142171228: 5S ribosomal RNA [K01981]
  142171229: 5S ribosomal RNA [K01981]
  142171230: 5S ribosomal RNA [K01981]
  142171231: 5S ribosomal RNA [K01981]
  142171232: 5S ribosomal RNA [K01981]
  142171233: 5S ribosomal RNA [K01981]
  142171234: 5S ribosomal RNA [K01981]
  142171235: 5S ribosomal RNA [K01981]
  142171236: 5S ribosomal RNA [K01981]
  142171237: 5S ribosomal RNA [K01981]
  142171238: 5S ribosomal RNA [K01981]
  142171239: 5S ribosomal RNA [K01981]
  142171240: 5S ribosomal RNA [K01981]
  142171241: 5S ribosomal RNA [K01981]
  142171242: 5S ribosomal RNA [K01981]
  142171243: 5S ribosomal RNA [K01981]
  142171244: 5S ribosomal RNA [K01981]
  142171245: 5S ribosomal RNA [K01981]
  142171246: 5S ribosomal RNA [K01981]
  142171247: 5S ribosomal RNA [K01981]
  142171248: 5S ribosomal RNA [K01981]
  142171249: 5S ribosomal RNA [K01981]
  142171257: 5S ribosomal RNA [K01981]
  142171268: 5S ribosomal RNA [K01981]
  142171279: 5S ribosomal RNA [K01981]
  142171290: 5S ribosomal RNA [K01981]
  142171293: 5S ribosomal RNA [K01981]
  142171299: 5S ribosomal RNA [K01981]
  142171301: 5S ribosomal RNA [K01981]
  142171312: 5S ribosomal RNA [K01981]
  142171323: 5S ribosomal RNA [K01981]
  142171334: 5S ribosomal RNA [K01981]
  142171345: 5S ribosomal RNA [K01981]
  142173032: 5S ribosomal RNA [K01981]
  142173037: 5S ribosomal RNA [K01981]
  142173048: 5S ribosomal RNA [K01981]
  142173059: 5S ribosomal RNA [K01981]
  142173069: 5S ribosomal RNA [K01981]
  142173079: 5S ribosomal RNA [K01981]
  142173089: 5S ribosomal RNA [K01981]
  142173100: 5S ribosomal RNA [K01981]
  142173111: 5S ribosomal RNA [K01981]
  142173122: 5S ribosomal RNA [K01981]
  142173133: 5S ribosomal RNA [K01981]
  142173139: 5S ribosomal RNA [K01981]
  142173145: 5S ribosomal RNA [K01981]
  142173156: 5S ribosomal RNA [K01981]
  142173167: 5S ribosomal RNA [K01981]
  142173176: 5S ribosomal RNA [K01981]
  142173177: 5S ribosomal RNA [K01981]
  142173179: 5S ribosomal RNA [K01981]
  142173181: 5S ribosomal RNA [K01981]
  142173186: 5S ribosomal RNA [K01981]
  142173187: 5S ribosomal RNA [K01981]
  142173188: 5S ribosomal RNA [K01981]
  142173189: 5S ribosomal RNA [K01981]
  142173190: 5S ribosomal RNA [K01981]
  142173191: 5S ribosomal RNA [K01981]
  142173192: 5S ribosomal RNA [K01981]
  142173193: 5S ribosomal RNA [K01981]
  142173194: 5S ribosomal RNA [K01981]
  142173195: 5S ribosomal RNA [K01981]
  142173196: 5S ribosomal RNA [K01981]
  142173197: 5S ribosomal RNA [K01981]
  142173198: 5S ribosomal RNA [K01981]
  142173199: 5S ribosomal RNA [K01981]
  142173200: 5S ribosomal RNA [K01981]
  142173201: 5S ribosomal RNA [K01981]
  142173202: 5S ribosomal RNA [K01981]
  142173203: 5S ribosomal RNA [K01981]
  142173204: 5S ribosomal RNA [K01981]
  142173208: 5S ribosomal RNA [K01981]
  142173866: 5S ribosomal RNA [K01981]
  142176814: 5S ribosomal RNA [K01981]
  142178626: 5S ribosomal RNA [K01981]
  142178740: 5S ribosomal RNA [K01981]
  142179137: 5S ribosomal RNA [K01981]
  142179138: 5S ribosomal RNA [K01981]
  142179139: 5S ribosomal RNA [K01981]
  142179140: 5S ribosomal RNA [K01981]
  142179141: 5S ribosomal RNA [K01981]
  142179142: 5S ribosomal RNA [K01981]
  142179143: 5S ribosomal RNA [K01981]
  142179144: 5S ribosomal RNA [K01981]
  142179145: 5S ribosomal RNA [K01981]
  142179146: 5S ribosomal RNA [K01981]
  142179147: 5S ribosomal RNA [K01981]
  142179148: 5S ribosomal RNA [K01981]
  142179149: 5S ribosomal RNA [K01981]
  142179150: 5S ribosomal RNA [K01981]
  142179151: 5S ribosomal RNA [K01981]
  142179152: 5S ribosomal RNA [K01981]
  142179153: 5S ribosomal RNA [K01981]
  142179154: 5S ribosomal RNA [K01981]
  142179155: 5S ribosomal RNA [K01981]
  142179156: 5S ribosomal RNA [K01981]
  142179157: 5S ribosomal RNA [K01981]
  142179158: 5S ribosomal RNA [K01981]
  142179159: 5S ribosomal RNA [K01981]
  142179160: 5S ribosomal RNA [K01981]
  142179161: 5S ribosomal RNA [K01981]
  142179162: 5S ribosomal RNA [K01981]
  142179163: 5S ribosomal RNA [K01981]
  142179164: 5S ribosomal RNA [K01981]
  142179165: 5S ribosomal RNA [K01981]
  142179166: 5S ribosomal RNA [K01981]
  142179167: 5S ribosomal RNA [K01981]
  142179168: 5S ribosomal RNA [K01981]
  142179169: 5S ribosomal RNA [K01981]
  142179170: 5S ribosomal RNA [K01981]
  142179171: 5S ribosomal RNA [K01981]
  142179172: 5S ribosomal RNA [K01981]
  142179173: 5S ribosomal RNA [K01981]
  142179174: 5S ribosomal RNA [K01981]
  142179175: 5S ribosomal RNA [K01981]
  142179176: 5S ribosomal RNA [K01981]
  142179177: 5S ribosomal RNA [K01981]
  142179178: 5S ribosomal RNA [K01981]
  142179179: 5S ribosomal RNA [K01981]
  142179180: 5S ribosomal RNA [K01981]
  142179181: 5S ribosomal RNA [K01981]
  142179182: 5S ribosomal RNA [K01981]
  142179183: 5S ribosomal RNA [K01981]
  142179184: 5S ribosomal RNA [K01981]
  142179185: 5S ribosomal RNA [K01981]
  142179186: 5S ribosomal RNA [K01981]
  142179187: 5S ribosomal RNA [K01981]
  142179188: 5S ribosomal RNA [K01981]
  142179189: 5S ribosomal RNA [K01981]
  142179190: 5S ribosomal RNA [K01981]
  142179191: 5S ribosomal RNA [K01981]
  142179192: 5S ribosomal RNA [K01981]
  142179193: 5S ribosomal RNA [K01981]
  142179194: 5S ribosomal RNA [K01981]
  142179195: 5S ribosomal RNA [K01981]
  142179196: 5S ribosomal RNA [K01981]
  142179197: 5S ribosomal RNA [K01981]
  142179198: 5S ribosomal RNA [K01981]
  142179199: 5S ribosomal RNA [K01981]
  142179200: 5S ribosomal RNA [K01981]
  142179201: 5S ribosomal RNA [K01981]
  142179202: 5S ribosomal RNA [K01981]
  142179203: 5S ribosomal RNA [K01981]
  142179204: 5S ribosomal RNA [K01981]
  142179205: 5S ribosomal RNA [K01981]
  142179206: 5S ribosomal RNA [K01981]
  142179207: 5S ribosomal RNA [K01981]
  142179208: 5S ribosomal RNA [K01981]
  142179209: 5S ribosomal RNA [K01981]
  142179210: 5S ribosomal RNA [K01981]
  142179211: 5S ribosomal RNA [K01981]
  142179212: 5S ribosomal RNA [K01981]
  142179213: 5S ribosomal RNA [K01981]
  142179214: 5S ribosomal RNA [K01981]
  142179215: 5S ribosomal RNA [K01981]
  142179216: 5S ribosomal RNA [K01981]
  142179217: 5S ribosomal RNA [K01981]
  142179218: 5S ribosomal RNA [K01981]
  142179219: 5S ribosomal RNA [K01981]
  142179220: 5S ribosomal RNA [K01981]
  142179221: 5S ribosomal RNA [K01981]
  142181319: 5S ribosomal RNA [K01981]
  142181394: 5S ribosomal RNA [K01981]
  142181405: 5S ribosomal RNA [K01981]
  142164514: 28S ribosomal RNA [K01982]
  142164516: 28S ribosomal RNA [K01982]
  142164517: 28S ribosomal RNA [K01982]
  142165662: 28S ribosomal RNA [K01982]
  142169365: 28S ribosomal RNA [K01982]
  142172322: 28S ribosomal RNA [K01982]
  142173182: 28S ribosomal RNA [K01982]
  142173183: 28S ribosomal RNA [K01982]
  142173184: 28S ribosomal RNA [K01982]
  142174050: 28S ribosomal RNA [K01982]
  142174051: 28S ribosomal RNA [K01982]
  142174052: 28S ribosomal RNA [K01982]
  142175619: 28S ribosomal RNA [K01982]
  142177899: 28S ribosomal RNA [K01982]
  142177901: 28S ribosomal RNA [K01982]
  142177902: 28S ribosomal RNA [K01982]
  142178750: 28S ribosomal RNA [K01982]
  142178882: 28S ribosomal RNA [K01982]
  142178908: 28S ribosomal RNA [K01982]
  142179289: 28S ribosomal RNA [K01982]
  142179290: 28S ribosomal RNA [K01982]
  142179298: 28S ribosomal RNA [K01982]
  142179299: 28S ribosomal RNA [K01982]
  142179719: 28S ribosomal RNA [K01982]
  142180527: 28S ribosomal RNA [K01982]
  142180529: 28S ribosomal RNA [K01982]
  142180530: 28S ribosomal RNA [K01982]
  142181393: 28S ribosomal RNA [K01982]
  107768482: 5.8S ribosomal RNA [K01986]
  107811276: 5.8S ribosomal RNA [K01986]
  142161764: 5.8S ribosomal RNA [K01986]
  142162465: 5.8S ribosomal RNA [K01986]
  142163667: 5.8S ribosomal RNA [K01986]
  142164413: 5.8S ribosomal RNA [K01986]
  142164424: 5.8S ribosomal RNA [K01986]
  142164435: 5.8S ribosomal RNA [K01986]
  142164933: 5.8S ribosomal RNA [K01986]
  142165533: 5.8S ribosomal RNA [K01986]
  142165642: 5.8S ribosomal RNA [K01986]
  142167606: 5.8S ribosomal RNA [K01986]
  142167608: 5.8S ribosomal RNA [K01986]
  142169213: 5.8S ribosomal RNA [K01986]
  142169214: 5.8S ribosomal RNA [K01986]
  142169215: 5.8S ribosomal RNA [K01986]
  142169981: 5.8S ribosomal RNA [K01986]
  142169992: 5.8S ribosomal RNA [K01986]
  142170003: 5.8S ribosomal RNA [K01986]
  142171292: 5.8S ribosomal RNA [K01986]
  142172195: 5.8S ribosomal RNA [K01986]
  142172206: 5.8S ribosomal RNA [K01986]
  142172348: 5.8S ribosomal RNA [K01986]
  142173033: 5.8S ribosomal RNA [K01986]
  142173034: 5.8S ribosomal RNA [K01986]
  142173206: 5.8S ribosomal RNA [K01986]
  142173207: 5.8S ribosomal RNA [K01986]
  142173209: 5.8S ribosomal RNA [K01986]
  142173210: 5.8S ribosomal RNA [K01986]
  142173211: 5.8S ribosomal RNA [K01986]
  142173212: 5.8S ribosomal RNA [K01986]
  142173213: 5.8S ribosomal RNA [K01986]
  142173928: 5.8S ribosomal RNA [K01986]
  142173940: 5.8S ribosomal RNA [K01986]
  142173952: 5.8S ribosomal RNA [K01986]
  142173964: 5.8S ribosomal RNA [K01986]
  142174083: 5.8S ribosomal RNA [K01986]
  142175624: 5.8S ribosomal RNA [K01986]
  142176951: 5.8S ribosomal RNA [K01986]
  142177672: 5.8S ribosomal RNA [K01986]
  142177682: 5.8S ribosomal RNA [K01986]
  142177694: 5.8S ribosomal RNA [K01986]
  142177705: 5.8S ribosomal RNA [K01986]
  142177717: 5.8S ribosomal RNA [K01986]
  142177728: 5.8S ribosomal RNA [K01986]
  142177739: 5.8S ribosomal RNA [K01986]
  142178632: 5.8S ribosomal RNA [K01986]
  142178643: 5.8S ribosomal RNA [K01986]
  142178769: 5.8S ribosomal RNA [K01986]
  142178881: 5.8S ribosomal RNA [K01986]
  142178906: 5.8S ribosomal RNA [K01986]
  142179288: 5.8S ribosomal RNA [K01986]
  142179292: 5.8S ribosomal RNA [K01986]
  142179293: 5.8S ribosomal RNA [K01986]
  142179297: 5.8S ribosomal RNA [K01986]
  142179300: 5.8S ribosomal RNA [K01986]
  142180410: 5.8S ribosomal RNA [K01986]
  142180537: 5.8S ribosomal RNA [K01986]
  142180548: 5.8S ribosomal RNA [K01986]
  142180560: 5.8S ribosomal RNA [K01986]
  142181395: 5.8S ribosomal RNA [K01986]
  142182457: 5.8S ribosomal RNA [K01986]
  142182468: 5.8S ribosomal RNA [K01986]
  107770013: casein kinase II subunit alpha-like [K03097; EC 2.7.11.1]
  NtCK2a1 (107789145): casein kinase II subunit alpha-1 [K03097; EC 2.7.11.1]
  ck2A3 (107789408): casein kinase II subunit alpha-1-like [K03097; EC 2.7.11.1]
  CK2A (107812932): casein kinase II subunit alpha-2 [K03097; EC 2.7.11.1]
  107813210: casein kinase II subunit alpha-like [K03097; EC 2.7.11.1]
  NtCK2a3 (107832227): casein kinase II subunit alpha-like [K03097; EC 2.7.11.1]
  ck2beta2 (107770532): putative casein kinase II subunit beta-4 [K03115]
  107772947: casein kinase II subunit beta-3-like [K03115]
  107783425: casein kinase II subunit beta-like [K03115]
  107787206: putative casein kinase II subunit beta-4 [K03115]
  107812461: putative casein kinase II subunit beta-4 [K03115]
  107814282: casein kinase II subunit beta-3-like [K03115]
  107815247: putative casein kinase II subunit beta-4 [K03115]
  107828756: putative casein kinase II subunit beta-4 [K03115]
  107828571: eukaryotic translation initiation factor 6-2 [K03264]
  107800155: probable ribonuclease P/MRP protein subunit POP5 [K03537; EC 3.1.26.5]
  107830686: probable ribonuclease P/MRP protein subunit POP5 [K03537; EC 3.1.26.5]
  107788410: uncharacterized LOC107788410 [K03538; EC 3.1.26.5]
  107814246: ribonuclease P protein subunit p29-like [K03538; EC 3.1.26.5]
  107826967: uncharacterized LOC107826967 [K03538; EC 3.1.26.5]
  107765292: uncharacterized LOC107765292 [K03539; EC 3.1.26.5]
  107814819: uncharacterized LOC107814819 [K03539; EC 3.1.26.5]
  107777720: nucleolar GTP-binding protein 1-like [K06943]
  107775652: serine/threonine-protein kinase RIO1-like [K07178; EC 2.7.11.1]
  NtRIO (107801300): serine/threonine-protein kinase RIO1-like [K07178; EC 2.7.11.1]
  107778936: serine/threonine-protein kinase rio2-like [K07179; EC 2.7.11.1]
  107800724: serine/threonine-protein kinase rio2-like [K07179; EC 2.7.11.1]
  Ran-B2 (107765348): GTP-binding nuclear protein Ran-B1 [K07936]
  Ran-B1 (107779563): GTP-binding nuclear protein Ran-B1 [K07936]
  Ran-A2 (107787005): GTP-binding nuclear protein Ran-A1-like [K07936]
  Ran-A1 (107829920): GTP-binding nuclear protein Ran-A1 [K07936]
  107816483: RNA 3'-terminal phosphate cyclase-like protein [K11108]
  107758953: H/ACA ribonucleoprotein complex subunit 3-like protein [K11130]
  107814582: H/ACA ribonucleoprotein complex subunit 4-like [K11131; EC 5.4.99.-]
  107781727: RNA-binding protein NOB1-like [K11883]
  107828407: RNA-binding protein NOB1-like [K11883]
  107772343: 5'-3' exoribonuclease 3-like isoform X1 [K12619; EC 3.1.13.-]
  107809493: 5'-3' exoribonuclease 3 isoform X1 [K12619; EC 3.1.13.-]
  107817672: 5'-3' exoribonuclease 3 isoform X1 [K12619; EC 3.1.13.-]
  107830742: LOW QUALITY PROTEIN: 5'-3' exoribonuclease 3 [K12619; EC 3.1.13.-]
  107788355: NHP2-like protein 1 [K12845]
  107801239: NHP2-like protein 1 [K12845]
  107821552: NHP2-like protein 1 [K12845]
  107829442: NHP2-like protein 1 [K12845]
  107783602: oligoribonuclease-like [K13288; EC 3.1.-.-]
  107790264: oligoribonuclease-like [K13288; EC 3.1.-.-]
  107766762: protein EXPORTIN 1A [K14290]
  107783596: protein EXPORTIN 1A-like [K14290]
  107805347: protein EXPORTIN 1A-like [K14290]
  107816191: protein EXPORTIN 1A-like [K14290]
  142181388: small nucleolar RNA U3 [K14483]
  107823909: ribosome assembly protein 1 [K14536; EC 3.6.5.-]
  107811484: nuclear/nucleolar GTPase 2-like [K14537]
  107777093: nucleolar protein 6 [K14544]
  107768711: U3 small nucleolar RNA-associated protein 4 homolog [K14548]
  107792024: U3 small nucleolar RNA-associated protein 21 homolog [K14554]
  107823761: U3 small nucleolar RNA-associated protein 6 homolog [K14557]
  107802397: U3 small nucleolar ribonucleoprotein protein MPP10 [K14559]
  107823580: uncharacterized protein LOC107823580 [K14561]
  107803219: probable nucleolar protein 5-2 [K14565]
  107767617: ribosomal RNA small subunit methyltransferase NEP1-like [K14568; EC 2.1.1.260]
  107769397: ribosomal RNA small subunit methyltransferase NEP1-like [K14568; EC 2.1.1.260]
  107807130: ribosomal RNA small subunit methyltransferase NEP1-like [K14568; EC 2.1.1.260]
  107808457: ribosomal RNA small subunit methyltransferase NEP1-like [K14568; EC 2.1.1.260]
  107808458: ribosomal RNA small subunit methyltransferase NEP1-like [K14568; EC 2.1.1.260]
  107822442: RNA-binding protein 28-like [K14573]
  107765448: ribosome maturation protein SBDS-like [K14574]
  107821704: uncharacterized protein LOC107821704 [K14574]
  107773218: adenylate kinase isoenzyme 6 homolog [K18532; EC 2.7.4.3]
  107811334: adenylate kinase isoenzyme 6 homolog [K18532; EC 2.7.4.3]

The pathway described above: Ribosome biogenesis in eukaryotes - Nicotiana tabacum (common tobacco)
KEGG pathway nta03008
Class: Genetic Information Processing > Translation

Ribosomes are the cellular factories responsible for making proteins. In eukaryotes, ribosome biogenesis involves the production and correct assembly of four rRNAs and about 80 ribosomal proteins. It requires hundreds of factors not present in the mature particle. In the absence of these proteins, ribosome biogenesis is stalled and cell growth is terminated even under optimal growth conditions. The primary pre-rRNA transcript is assembled into the 90S pre-ribosome, which contains both 40S and 60S assembly factors. Within this complex, the pre-rRNA is cleaved. pre-60S ribosomes are subjected to several sequential processing steps in the nucleoplasm involving numerous assembly intermediates before it is exported to the cytoplasm and matured into the 60S ribosomal subunit. The pre-40S ribosome is matured to the small ribosomal subunit in the cytoplasm by cleavage.
